# Solute transport > carrier-mediated transport > MFS superfamily > solute transporter (UNE2)

Organism: Lolium perenne
Source: MapMan bin assignment (PLAZA 5.0)

Genes assigned to this bin (8):
V3.Lp_chr4_0G29560, V3.Lp_chr4_0G29562, V3.Lp_chr4_0G3044, V3.Lp_chr5_0G11974, V3.Lp_chr5_0G11978, V3.Lp_chr5_0G11982, V3.Lp_chr5_0G11990, V3.Lp_chr7_0.1G5866

Identifier: 24.2.2.17
Parent bin: Solute transport > carrier-mediated transport > MFS superfamily
